EMBL GEMs Leisingera daeponensis DSM 23529: ATP-driven transport
Organism: Leisingera daeponensis DSM 23529
3 reactions and 9 genes.
The model file names no subsystems; reactions are grouped by the subsystem or pathway that their identifiers have in BiGG, VMH, KEGG or MetaCyc, so a group may be only a fragment of its pathway.

- ATP [cytosol] + H2O [cytosol] + L-Arginine [extracellular space] -> ADP [cytosol] + L-Arginine [cytosol] + H+ [cytosol] + Phosphate [cytosol]. L-arginine transport via ABC system (EC 3.6.3.21), encoded by WP_008553466.1 and WP_008553963.1 and WP_008554333.1 and WP_027244108.1.
- ATP [cytosol] + H2O [cytosol] + L-Lysine [extracellular space] -> ADP [cytosol] + H+ [cytosol] + L-Lysine [cytosol] + Phosphate [cytosol]. L-lysine transport via ABC system (EC 3.6.3.21), encoded by WP_008553466.1 and WP_008553963.1 and WP_008554333.1 and WP_027244108.1.
- ATP [cytosol] + H2O [cytosol] + L-Threonine [extracellular space] -> ADP [cytosol] + H+ [cytosol] + Phosphate [cytosol] + L-Threonine [cytosol]. L-threonine transport via ABC system, encoded by WP_008554020.1 and WP_027243900.1 and WP_027245431.1 and WP_027245434.1 and WP_027245971.1.

Genes: WP_008553466.1, WP_008553963.1, WP_008554333.1, WP_027244108.1, WP_008554020.1, WP_027243900.1, WP_027245431.1, WP_027245434.1, WP_027245971.1